MapMan bin: Cellular respiration > oxidative phosphorylation > NADH dehydrogenase complex > non-core modules > beta subcomplex > component NDUFB9
Species: Asparagus officinalis
Database: MapMan bin assignment (PLAZA 5.0)
Identifier: 2.4.1.4.2.7
Parent bin: Cellular respiration > oxidative phosphorylation > NADH dehydrogenase complex > non-core modules > beta subcomplex

Genes assigned to this bin (1):
- evm.TU.AsparagusV1_08.22.V1.1
